Path2Models BMID000000140479: Arginine and proline metabolism
Organism: Pyrobaculum calidifontis (strain JCM 11548 / VA1)
35 reactions and 48 genes.
The model assigns no subsystems; reactions are grouped by the KEGG pathway of their KEGG reaction, so a group may be only a fragment of its pathway. Arrows are two-way because the pipeline did not curate directions.

reaction | equation | compartment | EC | gene rule | PMID
MNXR782_i: 2-(Nomega-L-arginino)succinate arginine-lyase (fumarate-forming) | L-argininium(1+) + fumarate(2-) <=> (N(omega)-L-arginino)succinate(1-) | intracellular | 4.3.2.1 | PCAL_RS01980 or MetaCyc_GIX2_377_MONOMER | -
MNXR783_i: L-Citrulline:L-aspartate ligase (AMP-forming) | H(+) + diphosphate(3-) + AMP + (N(omega)-L-arginino)succinate(1-) <=> L-citrulline zwitterion + ATP + L-aspartate(1-) | intracellular | 6.3.4.5 | PCAL_RS01990 or MetaCyc_GIX2_379_MONOMER | -
MNXR3940_i: Carbamoyl-phosphate:L-ornithine carbamoyltransferase | H(+) + L-citrulline zwitterion + phosphate <=> L-ornithinium(1+) + carbamoyl phosphate(2-) | intracellular | 2.1.3.3 | argF or MetaCyc_GIX2_1629_MONOMER | -
MNXR3985_i: L-ornithine ammonia-lyase (cyclizing; L-proline-forming) | L-ornithinium(1+) <=> L-proline + NH4(+) | intracellular | 4.3.1.12 | PCAL_RS01620 or MetaCyc_GIX2_306_MONOMER | -
MNXR1064_i: ATP:carbamate phosphotransferase | 2 H(+) + carbamoyl phosphate(2-) + ADP <=> CO(2) + NH4(+) + ATP | intracellular | 2.7.2.2 | PCAL_RS02855 or MetaCyc_GIX2_544_MONOMER | -
MNXR484_i: S-adenosyl-L-methionine carboxy-lyase [(5-deoxy-5-adenosyl)(3-aminopropyl)methylsulfonium-forming] | H(+) + S-adenosyl-L-methionine <=> CO(2) + S-adenosylmethioninaminium | intracellular | 4.1.1.50 | speD or speD or MetaCyc_GIX2_654_MONOMER or MetaCyc_GIX2_826_MONOMER | -
MNXR4892_i: S-adenosylmethioninamine:putrescine 3-aminopropyltransferase | H(+) + spermidine(3+) + 5'-S-methyl-5'-thioadenosine <=> putrescine + S-adenosylmethioninaminium | intracellular | 2.5.1.16 | speE or MetaCyc_GIX2_791_MONOMER | -
MNXR4895_i: S-adenosylmethioninamine:spermidine 3-aminopropyltransferase | H(+) + 5'-S-methyl-5'-thioadenosine + spermine(4+) <=> spermidine(3+) + S-adenosylmethioninaminium | intracellular | 2.5.1.16, 2.5.1.22 | speE | -
MNXR558_i: Agmatine amidinohydrolase | H2O + agmatinium(2+) <=> urea + putrescine | intracellular | 3.5.3.11 | PCAL_RS08605 or MetaCyc_GIX2_1661_MONOMER | -
MNXR6370_i: Carbon-dioxide:ammonia ligase (ADP-forming,carbamate-phosphorylating) | 3 H(+) + carbamoyl phosphate(2-) + 2 ADP + phosphate <=> CO(2) + NH4(+) + H2O + 2 ATP | intracellular | 6.3.4.16 | PCAL_RS02855 | -
MNXR32818_i: L-glutamate:NAD+ oxidoreductase (deaminating) | H2O + NAD(+) + L-glutamate <=> H(+) + NADH(2-) + NH4(+) + 2-oxoglutarate | intracellular | 1.4.1.2, 1.4.1.3, 1.4.1.4 | PCAL_RS05485 or PCAL_RS08505 or PCAL_RS04855 or PCAL_RS05115 or PCAL_RS05885 or MetaCyc_GIX2_1057_MONOMER | -
MNXR33333_i: L-Glutamate:NADP+ oxidoreductase (deaminating) | H2O + NADP(+) + L-glutamate <=> H(+) + NH4(+) + 2-oxoglutarate + NADPH | intracellular | 1.4.1.13, 1.4.1.2, 1.4.1.3, 1.4.1.4 | PCAL_RS08505 or PCAL_RS04855 or PCAL_RS05115 or PCAL_RS05485 or PCAL_RS05885 or MetaCyc_GIX2_1137_MONOMER or MetaCyc_GIX2_1641_MONOMER or MetaCyc_GIX2_1642_MONOMER or MetaCyc_GIX2_1643_MONOMER | -
MNXR30610_i: N2-Acetyl-L-ornithine:2-oxoglutarate aminotransferase | 2-oxoglutarate + N(2)-acetyl-L-ornithine zwitterion <=> 2-acetamido-5-oxopentanoate + L-glutamate | intracellular | 2.6.1.11 | PCAL_RS01525 or MetaCyc_GIX2_525_MONOMER | -
MNXR571_i: N-acetyl-L-glutamate-5-semialdehyde:NADP+ 5-oxidoreductase (phosphrylating) | H(+) + N-acetyl-L-gamma-glutamyl phosphate(3-) + NADPH <=> 2-acetamido-5-oxopentanoate + NADP(+) + phosphate | intracellular | 1.2.1.38 | argC or MetaCyc_GIX2_382_MONOMER | -
MNXR55820_i: L-Proline:NADP+ 5-oxidoreductase | 2 H(+) + (S)-1-pyrroline-5-carboxylate + NADPH <=> L-proline + NADP(+) | intracellular | 1.5.1.2 | PCAL_RS04690 or MetaCyc_GIX2_901_MONOMER | -
MNXR3012_i: trans-4-Hydroxy-L-proline:NADP+ 5-oxidoreductase | H(+) + H(+) + NADPH + 1-pyrroline-3-hydroxy-5-carboxylate <=> NADP(+) + trans-4-hydroxy-L-proline zwitterion | intracellular | 1.5.1.12, 1.5.1.2 | PCAL_RS04690 | -
MNXR3011_i: trans-4-Hydroxy-L-proline:NAD+ 5-oxidoreductase | H(+) + H(+) + NADH(2-) + 1-pyrroline-3-hydroxy-5-carboxylate <=> NAD(+) + trans-4-hydroxy-L-proline zwitterion | intracellular | 1.5.1.12, 1.5.1.2 | PCAL_RS04690 | -
MNXR59472_i: trans-4-Hydroxy-L-proline:(acceptor) oxidoreductase | H(+) + FADH2 + 1-pyrroline-3-hydroxy-5-carboxylate <=> trans-4-hydroxy-L-proline zwitterion + FAD | intracellular | 1.5.-.-, 1.5.1.12, 1.5.99.8 | PCAL_RS04690 | -
MNXR4062_i: L-Proline:NAD+ 5-oxidoreductase | H(+) + H(+) + NADH(2-) + (S)-1-pyrroline-5-carboxylate <=> L-proline + NAD(+) | intracellular | 1.5.1.2, 1.5.99.8 | PCAL_RS04690 | -
MNXR3689_i: N4-Acetylaminobutanal:NAD+ oxidoreductase | 2 H(+) + NADH(2-) + 4-acetamidobutanoate <=> 4-acetamidobutanal + H2O + NAD(+) | intracellular | 1.2.1.3 | MetaCyc_GIX2_1419_MONOMER | -
MNXR4831_i: N-succinyl-L-glutamate 5-semialdehyde:NAD+ oxidoreductase | 2 H(+) + NADH(2-) + N-(3-carboxylatopropanoyl)-L-glutamate(3-) <=> N-succinyl-L-glutamic 5-semialdehyde(2-) + H2O + NAD(+) | intracellular | 1.2.1.71 | MetaCyc_GIX2_1419_MONOMER | -
MNXR56693_i: L-proline:(acceptor) oxidoreductase | H(+) + AH2 + (S)-1-pyrroline-5-carboxylate <=> L-proline + an oxidized electron acceptor | intracellular | 1.5.99.8 | PCAL_RS04690 | -
MNXR32767_i: L-Glutamate:ammonia ligase (ADP-forming) | H(+) + L-glutamine zwitterion + ADP + phosphate <=> NH4(+) + ATP + L-glutamate | intracellular | 6.3.1.2 | PCAL_RS08520 or MetaCyc_GIX2_1644_MONOMER | -
MNXR59766_i: L-erythro-4-hydroxyglutamate:2-oxoglutarate aminotransferase | 2-oxoglutarate + 4-hydroxy-L-glutamate(1-) <=> L-glutamate + D-4-hydroxy-2-oxoglutarate | intracellular | 2.6.1.1, 2.6.1.23 | PCAL_RS04855 or PCAL_RS05115 | -
MNXR59767_i: D-Aspartate:2-oxoglutarate aminotransferase | 4-hydroxy-L-glutamate(1-) + oxaloacetate <=> D-4-hydroxy-2-oxoglutarate + D-aspartate(1-) | intracellular | 2.6.1.21 | PCAL_RS04855 or PCAL_RS05115 | -
MNXR32746_i: L-Glutamine amidohydrolase | H2O + L-glutamine zwitterion <=> NH4(+) + L-glutamate | intracellular | 1.4.1.13, 1.4.7.1, 3.5.1.2, 3.5.1.38, 4.3.3.6, 6.3.5.4, 6.3.5.5 | PCAL_RS08520 or MetaCyc_GIX2_216_MONOMER or MetaCyc_GIX2_1137_MONOMER or MetaCyc_GIX2_1571_MONOMER or MetaCyc_GIX2_115_MONOMER or MetaCyc_GIX2_116_MONOMER or MetaCyc_GIX2_1642_MONOMER or MetaCyc_GIX2_1643_MONOMER | -
MNXR32778_i: ATP:L-glutamate 5-phosphotransferase | ATP + L-glutamate <=> L-gamma-glutamyl phosphate(2-) + ADP | intracellular | 2.7.2.11 | MetaCyc_GIX2_151_MONOMER | -
MNXR30582_i: acetyl-CoA:L-glutamate N-acetyltransferase | H(+) + CoA + N-acetyl-L-glutamate(2-) <=> acetyl-CoA(4-) + L-glutamate | intracellular | 2.1.4.1, 2.3.1.1 | MetaCyc_GIX2_377_MONOMER | -
MNXR55041_i: 4-Guanidinobutanamide amidohydrolase | H2O + 4-guanidiniumylbutanamide(1+) <=> 4-guanidinobutanoic acid zwitterion + NH4(+) | intracellular | 3.5.1.4 | MetaCyc_GIX2_892_MONOMER | -
MNXR437_i: N2-Acetyl-L-ornithine amidohydrolase | H2O + N(2)-acetyl-L-ornithine zwitterion <=> L-ornithinium(1+) + acetate | intracellular | 3.5.1.14, 3.5.1.16 | MetaCyc_GIX2_1289_MONOMER | -
MNXR8886_i: N-acetyl-L-citrulline amidohydrolase | H2O + N-acetyl-L-citrullinate <=> L-citrulline zwitterion + acetate | intracellular | 3.5.1.16, 3.5.1.- | MetaCyc_GIX2_1289_MONOMER | -
MNXR382_i: ATP:N-acetyl-L-glutamate 5-phosphotransferase | ATP + N-acetyl-L-glutamate(2-) <=> N-acetyl-L-gamma-glutamyl phosphate(3-) + ADP | intracellular | 2.7.2.8 | PCAL_RS02000 or MetaCyc_GIX2_381_MONOMER | -
MNXR6117_i: N-Methylimidazolidine-2,4-dione amidohydrolase (ATP-hydrolysing) | 2 H(+) + N-carbamoylsarcosinate + ADP + phosphate <=> N-methylhydantoin + 2 H2O + ATP | intracellular | 3.5.2.14 | PCAL_RS02300 or PCAL_RS02305 | -
MNXR2453_i: R03314 | H(+) + H2O + (S)-1-pyrroline-5-carboxylate <=> L-glutamic 5-semialdehyde zwitterion | intracellular | - | - | -
MNXR6028_i: Creatinine amidohydrolase | creatinine + H2O <=> creatine zwitterion | intracellular | 3.5.2.10 | MetaCyc_GIX2_1153_MONOMER | -